Organism: Digitaria exilis
Source: MapMan bin assignment (PLAZA 5.0)

Genes assigned to this bin (8):
Dexi1A01G0027980, Dexi1B01G0027540, Dexi3A01G0028880, Dexi3B01G0030000, Dexi4A01G0007560, Dexi4B01G0007870, Dexi9A01G0023880, Dexi9B01G0023280

MapMan bin: Protein modification > phosphorylation > protein tyrosine phosphatase (PTP) superfamily > atypical PTP phosphatase (PFA-DSP)
Identifier: 18.4.24.4
Parent bin: Protein modification > phosphorylation > protein tyrosine phosphatase (PTP) superfamily
